Iron-sulfur cluster biosynthesis in Puccinia coronata f. sp. avenae

Class: Cofactor biosynthesis. Proteins placed by automatic annotation (unreviewed entries).

Other members. Genes: PCANC_05368 (A0A2N5V132)
